A KEGG organism pathway
Organism: Candidatus Odyssella acanthamoebae (Prokaryotes > Bacteria > Alphaproteobacteria > Odyssella)
Projected from a reference pathway through KEGG orthologs, so not all of it need apply to this organism.

## Genes
ID47_00650: DNA mismatch repair protein MutS [K03555]
ID47_02255: DNA mismatch repair protein MutL [K03572]
ID47_02705: DNA helicase II [K03657; EC 5.6.2.4]
ID47_09420: exodeoxyribonuclease VII large subunit [K03601; EC 3.1.11.6]
ID47_00335: exodeoxyribonuclease VII [K03602; EC 3.1.11.6]
ID47_10855: single-stranded DNA exonuclease [K07462; EC 3.1.-.-]
ID47_10585: single-stranded DNA-binding protein [K03111]
ID47_00010: DNA polymerase III subunit beta [K02338; EC 2.7.7.7]
ID47_11165: DNA polymerase III subunit gamma/tau [K02343; EC 2.7.7.7]
ID47_10410: DNA polymerase III subunit epsilon [K02342; EC 2.7.7.7]
ID47_08150: hypothetical protein [K02339; EC 2.7.7.7]
ID47_11630: NAD-dependent DNA ligase LigA [K01972; EC 6.5.1.2]

This pathway is Mismatch repair - Candidatus Odyssella acanthamoebae.
KEGG pathway paca03430
Class: Genetic Information Processing > Replication and repair

DNA mismatch repair (MMR) is a highly conserved biological pathway that plays a key role in maintaining genomic stability. MMR corrects DNA mismatches generated during DNA replication, thereby preventing mutations from becoming permanent in dividing cells. MMR also suppresses homologous recombination and was recently shown to play a role in DNA damage signaling. Defects in MMR are associated with genome-wide instability, predisposition to certain types of cancer including HNPCC, resistance to certain chemotherapeutic agents, and abnormalities in meiosis and sterility in mammalian systems. The Escherichia coli MMR pathway has been extensively studied and is well characterized. In E. coli, the mismatch-activated MutS-MutL-ATP complex licenses MutH to incise the nearest unmethylated GATC sequence. UvrD and an exonuclease generate a gap. This gap is filled by pol III and DNA ligase. The GATC sites are then methylated by Dam. Several human MMR proteins have been identified based on their homology to E. coli MMR proteins. These include human homologs of MutS and MutL. Although E. coli MutS and MutL proteins are homodimers, human MutS and MutL homologs are heterodimers. The role of hemimethylated dGATC sites as a signal for strand discrimination is not conserved from E. coli to human. Human MMR is presumed to be nick-directed in vivo, and is thought to discriminate daughter and template strands using a strand-specific nick.
